# Vasopressin-regulated water reabsorption - Dipodomys ordii (Ord's kangaroo rat)
KEGG pathway dord04962
Organism: Dipodomys ordii (Ord's kangaroo rat) (Eukaryotes > Animals > Mammals > Rodents)
Genes are placed on KEGG's reference pathway by orthology. The organism may not use every step.
Class: Organismal Systems > Excretory system

Interactions and regulation (reference wiring, genes placed by orthology):
- Vamp2 binds Stx4.
- Avp activates Avpr2.
- Avpr2 activates Gnas/105991667 [GNAS].
- Gnas/105991667 [GNAS] activates Adcy6/Adcy3/Adcy9.
- Adcy6/Adcy3/Adcy9 activates 3',5'-Cyclic AMP.
- 3',5'-Cyclic AMP activates Prkacb/Prkaca.
- Prkacb/Prkaca activates Arhgdib/Arhgdia and Creb1 group (Creb1, Creb3l4, Creb3l2, Creb3l3, Creb3, Creb3l1, Creb5).
- Prkacb/Prkaca activates Aqp2 by phosphorylation.
- Creb1 group induces expression of Aqp2.

Genes:
- Avpr2 (106000127): vasopressin V2 receptor isoform X1 [K04228]
- Prkacb (105987133): cAMP-dependent protein kinase catalytic subunit beta isoform X1 [K04345; EC 2.7.11.11]
- Prkaca (105999274): cAMP-dependent protein kinase catalytic subunit alpha [K04345; EC 2.7.11.11]
- Gnas (105991666): guanine nucleotide-binding protein G(s) subunit alpha isoform X1 [K04632]
- 105991667: neuroendocrine secretory protein 55-like [K04632]
- Dctn1 (105999576): dynactin 1 [K04648]
- Avp (105981454): vasopressin-neurophysin 2-copeptin [K05242]
- Creb1 (105980592): cyclic AMP-responsive element-binding protein 1 isoform X1 [K05870]
- Nsf (105998549): vesicle-fusing ATPase [K06027; EC 3.6.4.6]
- Rab5a (105989904): Ras-related protein Rab-5A [K07887]
- Rab5b (105989794): Ras-related protein Rab-5B [K07888]
- Rab5c (106003222): Ras-related protein Rab-5C [K07889]
- Rab11a (105980921): ras-related protein Rab-11A [K07904]
- Rab11b (105998780): ras-related protein Rab-11B [K07905]
- Adcy3 (105983683): adenylate cyclase type 3 isoform X1 [K08043; EC 4.6.1.1]
- Adcy6 (105987548): adenylate cyclase type 6 [K08046; EC 4.6.1.1]
- Adcy9 (105981874): adenylate cyclase type 9 [K08049; EC 4.6.1.1]
- Creb5 (105991729): cyclic AMP-responsive element-binding protein 5 isoform X1 [K09047]
- Creb3l4 (105984920): cyclic AMP-responsive element-binding protein 3-like protein 4 [K09048]
- Creb3l2 (105989574): cyclic AMP-responsive element-binding protein 3-like protein 2 [K09048]
- Creb3l3 (105990397): cyclic AMP-responsive element-binding protein 3-like protein 3 [K09048]
- Creb3 (105993372): cyclic AMP-responsive element-binding protein 3 isoform X1 [K09048]
- Creb3l1 (105996036): cyclic AMP-responsive element-binding protein 3-like protein 1 [K09048]
- Aqp2 (105987527): aquaporin-2 [K09865]
- Aqp4 (105984608): aquaporin-4 [K09866]
- Aqp3 (105993433): aquaporin-3 [K09876]
- Dync1h1 (105983198): dynein cytoplasmic 1 heavy chain [K10413]
- Dync2h1 (105980776): cytoplasmic dynein 2 heavy chain 1 [K10414]
- Dync1i2 (105995461): dynein cytoplasmic 1 intermediate chain [K10415]
- Dync1i1 (106000579): dynein cytoplasmic 1 intermediate chain [K10415]
- Dync1li2 (105982924): dynein cytoplasmic 1 light intermediate chain [K10416]
- Dync1li1 (105994833): dynein cytoplasmic 1 light intermediate chain [K10416]
- Dync2li1 (105986825): cytoplasmic dynein 2 light intermediate chain 1 isoform X1 [K10417]
- Dynll1 (105984212): dynein light chain 1, cytoplasmic [K10418]
- Dynll2 (106003158): dynein light chain 2, cytoplasmic [K10418]
- Dctn2 (105989503): dynactin 2 [K10424]
- Dctn4 (105992626): dynactin 4 [K10426]
- Dctn5 (105982248): dynactin 5 [K10427]
- Dctn6 (105993554): dynactin 6 [K10428]
- Arhgdib (105992276): Rho GDP-dissociation inhibitor [K12462]
- Arhgdia (105998439): Rho GDP-dissociation inhibitor [K12462]
- Stx4 (105981987): syntaxin 4 [K13502]
- Vamp2 (105983497): vesicle-associated membrane protein 2 [K13504]
